GDP-L-fucose biosynthesis via de novo pathway in Prochlorothrix hollandica PCC 9006 = CALU 1027

Class: Nucleotide-sugar biosynthesis. Proteins placed by automatic annotation (unreviewed entries).

Sub-pathway: GDP-L-fucose from GDP-alpha-D-mannose
Step 2 of 2: GDP-L-fucose synthase (EC 1.1.1.271). Genes: fcl (PROH_13840, A0A0M2PX29)
  GDP-beta-L-fucose + NADP(+) = GDP-4-dehydro-alpha-D-rhamnose + NADPH + H(+) [RHEA:18885]
